3',5'-cyclic AMP degradation in Grallaria varia

Class: Purine metabolism. Proteins placed by automatic annotation (unreviewed entries).

Sub-pathway: AMP from 3',5'-cyclic AMP
Step 1 of 1: 3',5'-cyclic-AMP phosphodiesterase (EC 3.1.4.53). Genes: Pde4b_1 (GRAVAR_R14119, A0A7K8ZXY4)
  3',5'-cyclic AMP + H2O = AMP + H(+) [RHEA:25277]
